EMBL GEMs Rickettsia canadensis str McKiel: Glycolysis / Gluconeogenesis
Organism: Rickettsia canadensis str McKiel
3 reactions and 2 genes.
The model file names no subsystems; reactions are grouped by the subsystem or pathway that their identifiers have in BiGG, VMH, KEGG or MetaCyc, so a group may be only a fragment of its pathway.

1. Pyruvate kinase, EC 2.7.1.40
   ADP + H+ + Phosphoenolpyruvate -> ATP + Pyruvate  (cytosol)
   Genes: WP_012149092.1

2. Fructose-bisphosphatase, EC 3.1.3.11
   D-Fructose 1,6-bisphosphate + H2O -> D-Fructose 6-phosphate + Phosphate  (cytosol)
   Genes: WP_012148420.1

3. Phosphofructokinase, EC 2.7.1.11
   ATP + D-Fructose 6-phosphate -> ADP + D-Fructose 1,6-bisphosphate + H+  (cytosol)